Type IV secretion system in Elusimicrobiota bacterium

Genome GCA_023213235.1 (Other_Bacteria); 4 of 18 orthologous groups present.

- VirB4, Type IV secretion system ATPase VirB4 (COG3451): M0D55_04590 (UPT74996.1, 272 aa)
- VirB10, Type IV secretion/DNA transfer system protein VirB10/TraF (COG2948): M0D55_04620 (UPT75002.1, 226 aa), M0D55_07365 (UPT75489.1, 200 aa)
- VirD4, Type IV secretion/DNA transfer system ATPase VirD4/TraG/TraD (COG3505): M0D55_04540 (UPT74987.1, 380 aa)
- TrbF, Type IV secretion/DNA transfer system protein TrbF, VirB8/TrbF family (COG3701): M0D55_04605 (UPT74999.1, 216 aa)
Not found in this genome: VirB1 (COG6031), VirB2 (COG3838), VirB3 (COG3702), VirB5 (COG6032), VirB6 (COG3704), VirB7 (COG6033), VirB8 (COG3736), VirB9 (COG3504), VirB11 (COG0630), VirD2 (COG3843), VirJ (COG3946), TraF (COG4959), TrbD (COG5268), TrbL (COG3846)
